Organism: Solanum lycopersicum
Source: MapMan bin assignment (MapMan store resource 539)

Small GTPase (4):
LOC101244805, LOC101244997, LOC101267027, SAR2

Guanyl-nucleotide exchange factor (1):
LOC101251489

Sar1-GTPase-regulating (2):
LOC101258084 Solyc08g007340

MapMan bin: Vesicle trafficking > anterograde trafficking > Coat protein II (COPII) coatomer machinery > coat protein recruiting
Identifier: 22.1.1.2
Parent bin: Vesicle trafficking > anterograde trafficking > Coat protein II (COPII) coatomer machinery
Child terms with annotated genes: Vesicle trafficking > anterograde trafficking > Coat protein II (COPII) coatomer machinery > coat protein recruiting > small GTPase (Sar1) (4); Vesicle trafficking > anterograde trafficking > Coat protein II (COPII) coatomer machinery > coat protein recruiting > guanyl-nucleotide exchange factor (Sec12) (1); Vesicle trafficking > anterograde trafficking > Coat protein II (COPII) coatomer machinery > coat protein recruiting > Sar1-GTPase-regulating protein (Sec16) (2)
